Organism: Cronobacter turicensis z3032. Proteins placed by automatic annotation (unreviewed entries).

Member: apolipoprotein N-acyltransferase (EC 2.3.1.269). Genes: lnt (Ctu_12810, C9XYS6)
  N-terminal S-1,2-diacyl-sn-glyceryl-L-cysteinyl-[lipoprotein] + a glycerophospholipid = N-acyl-S-1,2-diacyl-sn-glyceryl-L-cysteinyl-[lipoprotein] + a 2-acyl-sn-glycero-3-phospholipid + H(+) [RHEA:48228]

Pathway: lipoprotein biosynthesis (N-acyl transfer) (protein modification) in Cronobacter turicensis z3032.
